DTTP biosynthesis in Geomonas terrae

Class: Pyrimidine metabolism. Proteins placed by automatic annotation (unreviewed entries).

Member: thymidylate synthase (FAD) (EC 2.1.1.148). Genes: thyX (E4633_05875, A0A4V6R3Q1)
  dUMP + (6R)-5,10-methylene-5,6,7,8-tetrahydrofolate + NADPH + H(+) = dTMP + (6S)-5,6,7,8-tetrahydrofolate + NADP(+) [RHEA:29043]
